Type III secretion system in Aestuariibaculum lutulentum L182

Genome GCF_032926325.1 (Bacteroidota); 2 of 37 orthologous groups present.

- MltE, Lytic murein transglycosylase or regulatory protein (may contain LysM/invasin domain), includes type III secretion system proteins IagB/IpgF/YsaH (COG0741): R1X58_RS05965 (WP_240572444.1, 520 aa), R1X58_RS11045 (WP_240572801.1, 306 aa)
- YopM, Type III secretion system effector YopM, contains leucine-rich repeats (COG4886): R1X58_RS08700 (WP_240573569.1, 274 aa)
Not found in this genome: FlgN (COG3418), LcrH (COG6021), LcrQ (COG6030), SctA (COG6009), SctB (COG6010), SctD (COG6011), SctE (COG5613), SctF (COG6012), SctG (COG3126), SctI (COG6013), SctJ (COG4669), SctK (COG6014), SctL (COG1317), SctN (COG1157), SctO (COG6015), SctP (COG6016), SctQ (COG1886), SctR (COG4790), SctS (COG4794), SctT (COG4791), SctU (COG4792), SctV (COG4789), SctW (COG6017), SycN (COG6023), TyeA (COG6024), YlqH (COG2257), YopE (COG6025), YopH (COG5599), YopP (COG6026), YopR (COG6028), YopT (COG6029), YscB (COG6020), YscE (COG6019), YscG (COG6018), YscX (COG6022)
